A KEGG organism pathway
Organism: Rodentibacter pneumotropicus (Prokaryotes > Bacteria > other Gammaproteobacteria > Rodentibacter)
The steps and any description are KEGG's general ones. This genome's genes are matched to them by orthology.

[Reaction sequence 1 (genes listed for only part of it)]
Step 1: UDP-N-acetyl-alpha-D-glucosamine => UDP-3-O-(3-hydroxytetradecanoyl)-N-acetylglucosamine. (3R)-3-Hydroxytetradecanoyl-[acyl-carrier protein] + UDP-N-acetyl-alpha-D-glucosamine <=> Acyl-carrier protein + UDP-3-O-(3-hydroxytetradecanoyl)-N-acetylglucosamine (R04567, EC 2.3.1.129). Catalysed by UDP-N-acetylglucosamine acyltransferase: lpxA (NCTC8284_03742).
Step 2: UDP-3-O-(3-hydroxytetradecanoyl)-N-acetylglucosamine => UDP-3-O-(3-hydroxytetradecanoyl)-D-glucosamine. UDP-3-O-(3-hydroxytetradecanoyl)-N-acetylglucosamine + H2O <=> UDP-3-O-(3-hydroxytetradecanoyl)-D-glucosamine + Acetate (R04587, EC 3.5.1.108). Catalysed by UDP-3-O-[3-hydroxymyristoyl] N-acetylglucosamine deacetylase: lpxC_2 (NCTC8284_03134).
Step 3: UDP-3-O-(3-hydroxytetradecanoyl)-D-glucosamine => UDP-2,3-bis(3-hydroxytetradecanoyl)glucosamine. UDP-3-O-(3-hydroxytetradecanoyl)-D-glucosamine + (3R)-3-Hydroxytetradecanoyl-[acyl-carrier protein] <=> UDP-2,3-bis(3-hydroxytetradecanoyl)glucosamine + Acyl-carrier protein (R04550, EC 2.3.1.191). Catalysed by UDP-3-O-[3-hydroxymyristoyl] glucosamine N-acyltransferase: lpxD_1 (NCTC8284_03744).
Step 4: UDP-2,3-bis(3-hydroxytetradecanoyl)glucosamine => Lipid X. UDP-2,3-bis(3-hydroxytetradecanoyl)glucosamine + H2O <=> UMP + Lipid X (R04549, EC 3.6.1.54). Catalysed by UDP-2,3-diacylglucosamine hydrolase: lpxH (NCTC8284_03933).
Step 5: UDP-2,3-bis(3-hydroxytetradecanoyl)glucosamine + Lipid X => Lipid A disaccharide. UDP-2,3-bis(3-hydroxytetradecanoyl)glucosamine + Lipid X <=> UDP + Lipid A disaccharide (R04606, EC 2.4.1.182). Catalysed by lipid-A-disaccharide synthase: lpxB (NCTC8284_03741).
Step 6: Lipid A disaccharide => 2,3,2'3'-Tetrakis(3-hydroxytetradecanoyl)-D-glucosaminyl-1,6-beta-D-glucosamine 1,4'-bisphosphate. ATP + Lipid A disaccharide <=> ADP + 2,3,2'3'-Tetrakis(3-hydroxytetradecanoyl)-D-glucosaminyl-1,6-beta-D-glucosamine 1,4'-bisphosphate (R04657, EC 2.7.1.130). Catalysed by tetraacyldisaccharide 4'-kinase: lpxK_2 (NCTC8284_02696).
Step 7: 2,3,2'3'-Tetrakis(3-hydroxytetradecanoyl)-D-glucosaminyl-1,6-beta-D-glucosamine 1,4'-bisphosphate => 3-Deoxy-D-manno-octulosonyl-lipid IV(A). 2,3,2'3'-Tetrakis(3-hydroxytetradecanoyl)-D-glucosaminyl-1,6-beta-D-glucosamine 1,4'-bisphosphate + CMP-3-deoxy-D-manno-octulosonate <=> 3-Deoxy-D-manno-octulosonyl-lipid IV(A) + CMP (R04658, EC 2.4.99.12). Catalysed by 3-deoxy-D-manno-octulosonic-acid transferase: waaA_1 (NCTC8284_00540), waaA_2 (NCTC8284_00541).
Step 8: 3-Deoxy-D-manno-octulosonyl-lipid IV(A) => KDO2-lipid IVA. 3-Deoxy-D-manno-octulosonyl-lipid IV(A) + CMP-3-deoxy-D-manno-octulosonate <=> KDO2-lipid IVA + CMP (R05074, EC 2.4.99.13). Catalysed by 3-deoxy-D-manno-octulosonic-acid transferase: waaA_1, waaA_2.
Step 9: KDO2-lipid IVA => Lauroyl-KDO2-lipid IV(A). Dodecanoyl-[acyl-carrier protein] + KDO2-lipid IVA <=> Lauroyl-KDO2-lipid IV(A) + Acyl-carrier protein (R05146, EC 2.3.1.241). Catalysed by Kdo2-lipid IVA lauroyltransferase/acyltransferase: htrB (NCTC8284_02945).
Step 10: Lauroyl-KDO2-lipid IV(A) => KDO2-lipid A. Reaction R05075. No gene is listed for this step.

[Further reactions]
  1-Dephospho-KDO2-lipid A => 1-PEtN-KDO2-lipid A. Phosphatidylethanolamine + 1-Dephospho-KDO2-lipid A <=> Diacylglycerol + 1-PEtN-KDO2-lipid A (R12202, EC 2.7.8.43). Catalysed by lipid A ethanolaminephosphotransferase: eptA_2 (NCTC8284_03305).
  KDO2-lipid A => KDO2-lipid A 1-(2-aminoethyl diphosphate). Phosphatidylethanolamine + KDO2-lipid A <=> Diacylglycerol + KDO2-lipid A 1-(2-aminoethyl diphosphate) (R11555, EC 2.7.8.43). Catalysed by lipid A ethanolaminephosphotransferase: eptA_2.
  KDO2-lipid A 1-(2-aminoethyl diphosphate) => KDO2-lipid A 1,4'-bis(2-aminoethyl diphosphate). Phosphatidylethanolamine + KDO2-lipid A 1-(2-aminoethyl diphosphate) <=> Diacylglycerol + KDO2-lipid A 1,4'-bis(2-aminoethyl diphosphate) (R11557, EC 2.7.8.43). Catalysed by lipid A ethanolaminephosphotransferase: eptA_2.
  Octadecanoyl-[acyl-carrier protein] + H. pylori KDO2-lipid IVA <=> Stearoyl-KDO2-lipid IVA + Acyl-carrier protein (R12193, EC 2.3.1.-). Catalysed by Kdo2-lipid IVA lauroyltransferase/acyltransferase: htrB.
  3-Deoxy-D-manno-octulosonyl-lipid IV(A) + CMP-3-deoxy-D-manno-octulosonate <=> Di[3-deoxy-D-manno-octulosonyl]-lipid IV(A) + CMP (R06285, EC 2.4.99.13). Catalysed by 3-deoxy-D-manno-octulosonic-acid transferase: waaA_1, waaA_2.

[Other genes on the map]
  rfaF_1 (NCTC8284_00078): ADP-heptose--LPS heptosyltransferase [K02843; EC 2.4.99.24]

This pathway is Lipopolysaccharide biosynthesis - Rodentibacter pneumotropicus.
KEGG pathway rpne00540
Class: Metabolism > Glycan biosynthesis and metabolism
